Tetrahydrofolate interconversion in Agarivorans albus MKT 106

Class: One-carbon metabolism. Proteins placed by automatic annotation (unreviewed entries).

Member: glycine hydroxymethyltransferase (EC 2.1.2.1). Genes: glyA (AALB_2997, R9PNF1)
  (6R)-5,10-methylene-5,6,7,8-tetrahydrofolate + glycine + H2O = (6S)-5,6,7,8-tetrahydrofolate + L-serine [RHEA:15481]
Member: methylenetetrahydrofolate reductase (NADH) (EC 1.5.1.54); methylenetetrahydrofolate reductase [NAD(P)H] (EC 1.5.1.20). Genes: AALB_3790 (R9PQX8)
  (6S)-5-methyl-5,6,7,8-tetrahydrofolate + NAD(+) = (6R)-5,10-methylene-5,6,7,8-tetrahydrofolate + NADH + H(+) [RHEA:19821]
Member: methenyltetrahydrofolate cyclohydrolase (EC 3.5.4.9); methylenetetrahydrofolate dehydrogenase (NADP(+)) (EC 1.5.1.5). Genes: folD (AALB_0990, R9PHS8)
  (6R)-5,10-methenyltetrahydrofolate + H2O = (6R)-10-formyltetrahydrofolate + H(+) [RHEA:23700]
  (6R)-5,10-methylene-5,6,7,8-tetrahydrofolate + NADP(+) = (6R)-5,10-methenyltetrahydrofolate + NADPH [RHEA:22812]
